threonine degradation III (to methylglyoxal)

Organism: Oryza sativa japonica Nipponbare
Source: RiceCyc 3.0 (computationally predicted pathway/genome database)

Steps:
1. L-threonine + NAD+ => 2-amino-3-oxobutanoate + NADH (EC 1.1.1.103; THREODEHYD-RXN)
   enzyme: L-threonine 3-dehydrogenase, encoded by LOC_Os09g32640.1 (LOC_OS09G32640.1), LOC_Os09g32620.1 (LOC_OS09G32620.1), LOC_Os09g32570.1 (LOC_OS09G32570.1), LOC_Os09g28570.1 (LOC_OS09G28570.1), LOC_Os08g29170.1 (LOC_OS08G29170.1), LOC_Os08g01760.1 (LOC_OS08G01760.1), LOC_Os05g24880.1 (LOC_OS05G24880.1), LOC_Os04g30420.1 (LOC_OS04G30420.1), LOC_Os04g29030.1 (LOC_OS04G29030.1), LOC_Os04g28990.1 (LOC_OS04G28990.1), LOC_Os04g28870.1 (LOC_OS04G28870.1), LOC_Os01g54940.1 (LOC_OS01G54940.1)
2. 2-amino-3-oxobutanoate => aminoacetone + CO2 (THREOSPON-RXN; spontaneous)
3. aminoacetone + H2O + O2 => ammonia + methylglyoxal + H2O2 (EC 1.4.3.6; AMACETOXID-RXN)
   no enzyme is linked to this step in the database

Genes (12): LOC_Os09g32640.1, LOC_Os09g32620.1, LOC_Os09g32570.1, LOC_Os09g28570.1, LOC_Os08g29170.1, LOC_Os08g01760.1, LOC_Os05g24880.1, LOC_Os04g30420.1, LOC_Os04g29030.1, LOC_Os04g28990.1, LOC_Os04g28870.1, LOC_Os01g54940.1

Identifier: THRDLCTCAT-PWY
Synonyms: threonine D-lactate catabolism; threonine catabolism
Pathway class: Threonine Degradation
Expected taxonomic range: Bacteria
Evidence: computational
